Organism: Amphilophus citrinellus. Proteins placed by automatic annotation (unreviewed entries).

Member: tRNA 4-demethylwyosine synthase (AdoMet-dependent) (EC 4.1.3.44). Genes: ENSACIG00000007325.1 (A0A3Q0RHS4)
  N(1)-methylguanosine(37) in tRNA(Phe) + pyruvate + S-adenosyl-L-methionine = 4-demethylwyosine(37) in tRNA(Phe) + 5'-deoxyadenosine + L-methionine + CO2 + H2O [RHEA:36347]
Member: tRNA(Phe) 7-[(3-amino-3-carboxypropyl)-4-demethylwyosine(37)-N(4)]-methyltransferase (EC 2.1.1.282). Genes: ENSACIG00000002242.1 (A0A3Q0QTD5)
  4-demethyl-7-[(3S)-3-amino-3-carboxypropyl]wyosine(37) in tRNA(Phe) + S-adenosyl-L-methionine = 7-[(3S)-3-amino-3-carboxypropyl]wyosine(37) in tRNA(Phe) + S-adenosyl-L-homocysteine + H(+) [RHEA:36635]
Member: tRNA(Phe) {7-[3-amino-3-(methoxycarbonyl)propyl]wyosine(37)-N}-methoxycarbonyltransferase (EC 2.3.1.231); tRNA(Phe) [7-(3-amino-3-carboxypropyl)wyosine(37)-O]-methyltransferase (EC 2.1.1.290). Genes: ENSACIG00000020476.1 (A0A3Q0SUM0)
  7-[(3S)-(3-amino-3-methoxycarbonyl)propyl]wyosine(37) in tRNA(Phe) + S-adenosyl-L-methionine + CO2 = wybutosine(37) in tRNA(Phe) + S-adenosyl-L-homocysteine + 2 H(+) [RHEA:37119]
  7-[(3S)-3-amino-3-carboxypropyl]wyosine(37) in tRNA(Phe) + S-adenosyl-L-methionine = 7-[(3S)-(3-amino-3-methoxycarbonyl)propyl]wyosine(37) in tRNA(Phe) + S-adenosyl-L-homocysteine [RHEA:36903]

Pathway: wybutosine-tRNA(Phe) biosynthesis (trna modification) in Amphilophus citrinellus.
